# Cell wall organisation > callose

Organism: Arabidopsis thaliana
Source: MapMan bin assignment (MapMan store resource 532)

Cell wall organisation > callose > callose synthase (12):
CALS1, CALS5, CalS7, GSL03, GSL04, GSL05, GSL09, GSL1, GSL10, GSL11, GSL12, GSL8

Cell wall organisation > callose > regulatory beta-1,3 glucanase (pdBG) (4):
AT3G13560, AT2G01630, AT1G11820, AT1G66250

Cell wall organisation > callose > regulatory beta-1,3 glucanase (BG_ppap) (2):
AT1G32860, BG_PPAP

Identifier: 21.7
Parent bin: Cell wall organisation
Child terms with annotated genes: Cell wall organisation > callose > callose synthase (12); Cell wall organisation > callose > regulatory beta-1,3 glucanase (pdBG) (4); Cell wall organisation > callose > regulatory beta-1,3 glucanase (BG_ppap) (2)
